Pathway: Nitrogen metabolism - Cedecea neteri SSMD04
KEGG pathway cnt00910
Organism: Cedecea neteri SSMD04 (Prokaryotes > Bacteria > Enterobacteria > Cedecea)
The steps and any description are KEGG's general ones. This genome's genes are matched to them by orthology.
Class: Metabolism > Energy metabolism

The biological process of the nitrogen cycle is a complex interplay among different microorganisms catalyzing different reactions, where nitrogen is found in various oxidation states ranging from +5 in nitrate to -3 in ammonia. The core nitrogen cycle involves four reduction pathways and two oxidation pathways. Nitrogen fixation is the process of reducing atmospheric molecular nitrogen to ammonia, a biologically useful reduced form incorporated into amino acids and other vital compounds. The ability of fixing atmospheric nitrogen by the nitrogenase enzyme complex is present in restricted prokaryotes (diazotrophs). The other reduction pathways are assimilatory nitrate reduction and dissimilatory nitrate reduction both for conversion to ammonia, and denitrification. Denitrification is a respiration in which nitrate or nitrite is reduced as a terminal electron acceptor under low oxygen or anoxic conditions, producing gaseous nitrogen compounds (N2, NO and N2O) to the atmosphere. The two oxidation pathways are nitrification and anaerobic ammonium oxidation (anammox). Nitrification is the oxidation of ammonia (NH3) with oxygen into nitrite followed by the oxidation of nitrite into nitrate. The first step is performed by ammonia-oxidizing microorganisms (e.g., Nitrosomonas and Nitrosococcus) and the second step by nitrite-oxidizing microorganisms (e.g., Nitrobacter). Anammox is a biochemical process of oxidizing ammonium (NH4+) into dinitrogen gas (N2) using nitrite as an electron acceptor. It occurs in the anammoxosome, a membrane bound compartment inside the cytoplasm, of anammox bacteria (e.g., Planctomycetes).

Dissimilatory nitrate reduction, nitrate => ammonia (module M00530, complete in this genome)
1) Nitrate => Nitrite. Nitrite + Acceptor + H2O <=> Nitrate + Reduced acceptor (R00798, EC 1.7.99.-). Catalysed by nitrate reductase / nitrite oxidoreductase, alpha subunit: narZ (JT31_22800); nitrate reductase / nitrite oxidoreductase, beta subunit: narH (JT31_22805); nitrate reductase gamma subunit: narI (JT31_22815); nitrate reductase (cytochrome): JT31_18510; nitrate reductase (cytochrome), electron transfer subunit: napB (JT31_18525). Alternatively: Nitrate + Hydroquinone <=> Nitrite + Quinone + H2O (R09497, EC 1.7.5.1). Catalysed by nitrate reductase / nitrite oxidoreductase, alpha subunit: narZ; nitrate reductase / nitrite oxidoreductase, beta subunit: narH; nitrate reductase gamma subunit: narI. Alternatively: 2 Ferrocytochrome + Nitrate <=> 2 Ferricytochrome + Nitrite + H2O (R03071, EC 1.9.6.1). Catalysed by nitrate reductase (cytochrome): JT31_18510.
2) Nitrite => Ammonia. Ammonia + 3 NAD+ + 2 H2O <=> Nitrite + 3 NADH + 3 H+ (R00787, EC 1.7.1.15). Catalysed by nitrite reductase (NADH) large subunit: JT31_14045; nitrite reductase (NADH) small subunit: nirD (JT31_14040).

Further reactions
- Carbamoyl phosphate => Carbamate. ATP + Carbamate <=> ADP + Carbamoyl phosphate (R01395, EC 2.7.2.2). Catalysed by carbamate kinase: JT31_01250, JT31_15070.
- Ammonia => L-Glutamine. ATP + L-Glutamate + Ammonia <=> ADP + Orthophosphate + L-Glutamine (R00253, EC 6.3.1.2). Catalysed by glutamine synthetase: glnA (JT31_12325).
- L-Glutamate <=> Ammonia. L-Glutamate + NADP+ + H2O <=> 2-Oxoglutarate + Ammonia + NADPH + H+ (R00248, EC 1.4.1.13, 1.4.1.4). Catalysed by glutamate dehydrogenase (NADP+): JT31_07295; glutamate synthase (NADPH) large chain: gltB (JT31_14670); glutamate synthase (NADPH) small chain: JT31_14665.
- L-Glutamine => L-Glutamate. 2 L-Glutamate + NADP+ <=> L-Glutamine + 2-Oxoglutarate + NADPH + H+ (R00114, EC 1.4.1.13). Catalysed by glutamate synthase (NADPH) large chain: gltB; glutamate synthase (NADPH) small chain: JT31_14665.
- CO2 => HCO3-. HCO3- + H+ <=> CO2 + H2O (R10092, EC 4.2.1.1). Catalysed by carbonic anhydrase: JT31_08615, JT31_22440.
- Hydroxylamine => Ammonia. Ammonia + NAD+ + H2O <=> Hydroxylamine + NADH + H+ (R00143, EC 1.7.99.1). Catalysed by hydroxylamine reductase: JT31_05335.

Other genes on the map
- JT31_22795: nitrate/nitrite transporter NarK [K02575]

Modules complete in this genome
- Dissimilatory nitrate reduction, nitrate => ammonia (M00530)
